# Protein biosynthesis > ribosome biogenesis > large ribosomal subunit (LSU) > LSU proteome > component RPL34

Organism: Tarenaya hassleriana
Source: MapMan bin assignment (PLAZA 5.0)

Genes assigned to this bin (6):
- THA.LOC104805463
- THA.LOC104805158
- THA.LOC104822914
- THA.LOC104801794
- THA.LOC104822122
- THA.LOC104808736

Identifier: 17.1.2.1.34
Parent bin: Protein biosynthesis > ribosome biogenesis > large ribosomal subunit (LSU) > LSU proteome
